Organism: Hyaloscypha hepaticicola. Proteins placed by automatic annotation (unreviewed entries).

Sub-pathway: biuret from cyanurate
Step 1 of 1: cyanuric acid amidohydrolase (EC 3.5.2.15). Genes: NA56DRAFT_321766 (A0A2J6PPZ9)
  cyanurate + H2O = 1-carboxybiuret + H(+) [RHEA:70363]

Pathway: atrazine degradation (xenobiotic degradation) in Hyaloscypha hepaticicola.
